MGARP: predicted functional interactions
Reactome functional interaction network. Organism: Homo sapiens.

MGARP has a predicted functional interaction (classifier score) with RHOT1 (0.89), TOMM22 (0.89), TRAK1 (0.89).